Galactose metabolism - Kwoniella europaea
KEGG pathway ker00052
Organism: Kwoniella europaea (Eukaryotes > Fungi > Basidiomycetes > Tremellomycetes)
Derived from the reference map by orthology, which does not show that the pathway is active here.
Class: Metabolism > Carbohydrate metabolism

[UDP-Galf biosynthesis, UDP-Glc => UDP-Galf (module M01004, complete in this genome)]
(1) UDP-glucose <=> UDP-alpha-D-galactose (R00291, EC 5.1.3.2). Catalysed by UDP-glucose 4-epimerase: V865_006641 (91105442).
(2) UDP-alpha-D-galactose <=> UDP-alpha-D-galactofuranose (R00505, EC 5.4.99.9). Catalysed by UDP-galactopyranose mutase: V865_000010 (91098814).

[Further reactions]
D-Galactose <=> alpha-D-Galactose (R10619, EC 5.1.3.3). Catalysed by aldose 1-epimerase: V865_001096 (91099900), V865_005137 (91103938).
D-Galactonate => 2-Dehydro-3-deoxy-D-galactonate. D-Galactonate <=> 2-Dehydro-3-deoxy-D-galactonate + H2O (R03033, EC 4.2.1.6). Catalysed by galactonate dehydratase: V865_001806 (91100610).
D-Tagatose 6-phosphate <=> D-Tagatose 1,6-bisphosphate. D-Tagatose 6-phosphate + ATP <=> D-Tagatose 1,6-bisphosphate + ADP (R03236, EC 2.7.1.11). Catalysed by 6-phosphofructokinase 1: V865_005727 (91104528).
D-Tagatose 6-phosphate <=> D-Tagatose 1,6-bisphosphate. CTP + D-Tagatose 6-phosphate <=> CDP + D-Tagatose 1,6-bisphosphate (R03237, EC 2.7.1.11). Catalysed by 6-phosphofructokinase 1: V865_005727.
D-Tagatose 6-phosphate <=> D-Tagatose 1,6-bisphosphate. UTP + D-Tagatose 6-phosphate <=> UDP + D-Tagatose 1,6-bisphosphate (R03238, EC 2.7.1.11). Catalysed by 6-phosphofructokinase 1: V865_005727.
D-Tagatose 6-phosphate <=> D-Tagatose 1,6-bisphosphate. ITP + D-Tagatose 6-phosphate <=> IDP + D-Tagatose 1,6-bisphosphate (R03239, EC 2.7.1.11). Catalysed by 6-phosphofructokinase 1: V865_005727.
alpha-D-Glucose <=> alpha-D-Glucose 6-phosphate. ATP + alpha-D-Glucose <=> ADP + alpha-D-Glucose 6-phosphate (R01786, EC 2.7.1.1). Catalysed by hexokinase: V865_006846 (91105647), V865_008188 (91106989).
UDP-alpha-D-galactose => alpha-D-Galactosyl-(1->3)-1D-myo-inositol. UDP-alpha-D-galactose + myo-Inositol <=> UDP + alpha-D-Galactosyl-(1->3)-1D-myo-inositol (R01192, EC 2.4.1.123). Catalysed by inositol 3-alpha-galactosyltransferase: V865_008389 (91107190).
Sucrose => D-Glucose + D-Fructose. Sucrose + H2O <=> D-Fructose + D-Glucose (R00801, EC 3.2.1.20, 3.2.1.26). Catalysed by alpha-glucosidase: V865_003442 (91102246), V865_006871 (91105672), V865_007265 (91106066); beta-fructofuranosidase: V865_007416 (91106217).
Raffinose => Melibiose. Raffinose + H2O <=> Melibiose + D-Fructose (R02410, EC 3.2.1.26). Catalysed by beta-fructofuranosidase: V865_007416.
Stachyose => D-Gal alpha 1->6D-Gal alpha 1->6D-Glucose. Stachyose + H2O <=> D-Gal alpha 1->6D-Gal alpha 1->6D-Glucose + D-Fructose (R03635, EC 3.2.1.26). Catalysed by beta-fructofuranosidase: V865_007416.
D-Glucose 1-phosphate <=> UDP-glucose. UTP + D-Glucose 1-phosphate <=> Diphosphate + UDP-glucose (R00289, EC 2.7.7.9). Catalysed by UTP--glucose-1-phosphate uridylyltransferase: V865_007491 (91106292).
D-Glucose 1-phosphate <=> alpha-D-Glucose 6-phosphate (R00959, EC 5.4.2.2). Catalysed by phosphoglucomutase: V865_003335 (91102139).

[Modules complete in this genome]
UDP-Galf biosynthesis, UDP-Glc => UDP-Galf (M01004)
